Receptor: CD68
Organism: Pan troglodytes

Ligands in cell-cell communication lists:
- S100A8: listed by ConnectomeDB2025; inferred from the human pair; PMID 27312849
- S100A9: listed by ConnectomeDB2025; inferred from the human pair; PMID 27312849